Protein glycosylation in Penicillium digitatum PHI26

Class: Protein modification. Proteins placed by automatic annotation (unreviewed entries).

Member: UDP-N-acetylglucosamine--dolichyl-phosphate N-acetylglucosaminephosphotransferase (EC 2.7.8.15). Genes: PDIG_06040 (K9GD42)
  a di-trans,poly-cis-dolichyl phosphate + UDP-N-acetyl-alpha-D-glucosamine = an N-acetyl-alpha-D-glucosaminyl-diphospho-di-trans,poly-cis-dolichol + UMP [RHEA:13289]
Member: dolichyl-phosphate-mannose--protein mannosyltransferase (EC 2.4.1.109). Genes: PDIG_43220 (K9GCI4), PDIG_19890 (K9GPJ4)
  a di-trans,poly-cis-dolichyl beta-D-mannosyl phosphate + L-seryl-[protein] = 3-O-(alpha-D-mannosyl)-L-seryl-[protein] + a di-trans,poly-cis-dolichyl phosphate + H(+) [RHEA:17377]
  a di-trans,poly-cis-dolichyl beta-D-mannosyl phosphate + L-threonyl-[protein] = 3-O-(alpha-D-mannosyl)-L-threonyl-[protein] + a di-trans,poly-cis-dolichyl phosphate + H(+) [RHEA:53396]
Member: dolichyl-phosphate beta-D-mannosyltransferase (EC 2.4.1.83). Genes: PDIG_80630 (K9FXW0)
  a di-trans,poly-cis-dolichyl phosphate + GDP-alpha-D-mannose = a di-trans,poly-cis-dolichyl beta-D-mannosyl phosphate + GDP [RHEA:21184]
Member: dolichyl-diphosphooligosaccharide--protein glycotransferase (EC 2.4.99.18). Genes: PDIG_26760 (K9GL18)
  a di-trans,poly-cis-dolichyl diphosphooligosaccharide + L-asparaginyl-[protein] = N(4)-(oligosaccharide-(1->4)-N-acetyl-beta-D-glucosaminyl-(1->4)-N-acetyl-beta-D-glucosaminyl)-L-asparaginyl-[protein] + a di-trans,poly-cis-dolichyl diphosphate + H(+) [RHEA:22980]
Member: GDP-Man:Man2GlcNAc2-PP-dolichol alpha-1,6-mannosyltransferase (EC 2.4.1.257); GDP-Man:Man1GlcNAc2-PP-dolichol alpha-1,3-mannosyltransferase (EC 2.4.1.132). Genes: PDIG_24540 (K9G119)
  an alpha-D-Man-(1->3)-beta-D-Man-(1->4)-beta-D-GlcNAc-(1->4)-alpha-D-GlcNAc-diphospho-di-trans,poly-cis-dolichol + GDP-alpha-D-mannose = an alpha-D-Man-(1->3)-[alpha-D-Man-(1->6)]-beta-D-Man-(1->4)-beta-D-GlcNAc-(1->4)-alpha-D-GlcNAc-diphospho-di-trans,poly-cis-dolichol + GDP + H(+) [RHEA:29519]
  a beta-D-Man-(1->4)-beta-D-GlcNAc-(1->4)-alpha-D-GlcNAc-diphospho-di-trans,poly-cis-dolichol + GDP-alpha-D-mannose = an alpha-D-Man-(1->3)-beta-D-Man-(1->4)-beta-D-GlcNAc-(1->4)-alpha-D-GlcNAc-diphospho-di-trans,poly-cis-dolichol + GDP + H(+) [RHEA:29515]
Member: GDP-Man:Man3GlcNAc2-PP-dolichol alpha-1,2-mannosyltransferase (EC 2.4.1.131). Genes: PDIG_59540 (K9FKY5)
  an alpha-D-Man-(1->3)-[alpha-D-Man-(1->6)]-beta-D-Man-(1->4)-beta-D-GlcNAc-(1->4)-alpha-D-GlcNAc-diphospho-di-trans,poly-cis-dolichol + 2 GDP-alpha-D-mannose = an alpha-D-Man-(1->2)-alpha-D-Man-(1->2)-alpha-D-Man-(1->3)-[alpha-D-Man-(1->6)]-beta-D-Man-(1->4)-beta-D-GlcNAc-(1->4)-alpha-D-GlcNAc-diphospho-di-trans,poly-cis-dolichol + 2 GDP + 2 H(+) [RHEA:29523]
Member: dolichyl-P-Man:Man5GlcNAc2-PP-dolichol alpha-1,3-mannosyltransferase (EC 2.4.1.258). Genes: PDIG_25200 (K9G3P7)
  an alpha-D-Man-(1->2)-alpha-D-Man-(1->2)-alpha-D-Man-(1->3)-[alpha-D-Man-(1->6)]-beta-D-Man-(1->4)-beta-D-GlcNAc-(1->4)-alpha-D-GlcNAc-diphospho-di-trans,poly-cis-dolichol + a di-trans,poly-cis-dolichyl beta-D-mannosyl phosphate = an alpha-D-Man-(1->2)-alpha-D-Man-(1->2)-alpha-D-Man-(1->3)-[alpha-D-Man-(1->3)-alpha-D-Man-(1->6)]-beta-D-Man-(1->4)-beta-D-GlcNAc-(1->4)-alpha-D-GlcNAc-diphospho-di-trans,poly-cis-dolichol + a di-trans,poly-cis-dolichyl phosphate + H(+) [RHEA:29527]
Member: dolichyl-P-Man:Man7GlcNAc2-PP-dolichol alpha-1,6-mannosyltransferase (EC 2.4.1.260). Genes: PDIG_74160 (K9FG37)
  an alpha-D-Man-(1->2)-alpha-D-Man-(1->2)-alpha-D-Man-(1->3)-[alpha-D-Man-(1->2)-alpha-D-Man-(1->3)-alpha-D-Man-(1->6)]-beta-D-Man-(1->4)-beta-D-GlcNAc-(1->4)-alpha-D-GlcNAc-diphospho-di-trans,poly-cis-dolichol + a di-trans,poly-cis-dolichyl beta-D-mannosyl phosphate = an alpha-D-Man-(1->2)-alpha-D-Man-(1->2)-alpha-D-Man-(1->3)-[alpha-D-Man-(1->2)-alpha-D-Man-(1->3)-[alpha-D-Man-(1->6)]-alpha-D-Man-(1->6)]-beta-D-Man-(1->4)-beta-D-GlcNAc-(1->4)-alpha-D-GlcNAc-diphospho-di-trans,poly-cis-dolichol + a di-trans,poly-cis-dolichyl phosphate + H(+) [RHEA:29535]
Member: dolichyl-P-Glc:Glc2Man9GlcNAc2-PP-dolichol alpha-1,2-glucosyltransferase (EC 2.4.1.256). Genes: PDIG_05870 (K9GAX4)
  an alpha-D-Glc-(1->3)-alpha-D-Glc-(1->3)-alpha-D-Man-(1->2)-alpha-D-Man-(1->2)-alpha-D-Man-(1->3)-[alpha-D-Man-(1->2)-alpha-D-Man-(1->3)-[alpha-D-Man-(1->2)-alpha-D-Man-(1->6)]-alpha-D-Man-(1->6)]-beta-D-Man-(1->4)-beta-D-GlcNAc-(1->4)-alpha-D-GlcNAc-diphospho-di-trans,poly-cis-dolichol + a di-trans,poly-cis-dolichyl beta-D-glucosyl phosphate = a alpha-D-Glc-(1->2)-alpha-D-Glc-(1->3)-alpha-D-Glc-(1->3)-alpha-D-Man-(1->2)-alpha-D-Man-(1->2)-alpha-D-Man-(1->3)-[alpha-D-Man-(1->2)-alpha-D-Man-(1->3)-[alpha-D-Man-(1->2)-alpha-D-Man-(1->6)]-alpha-D-Man-(1->6)]-beta-D-Man-(1->4)-beta-D-GlcNAc-(1->4)-alpha-D-GlcNAc-diphospho-di-trans,poly-cis-dolichol + a di-trans,poly-cis-dolichyl phosphate + H(+) [RHEA:29543]
Member: dolichyl-P-Glc:Glc1Man9GlcNAc2-PP-dolichol alpha-1,3-glucosyltransferase (EC 2.4.1.265). Genes: PDIG_11730 (K9GA63)
  an alpha-D-Glc-(1->3)-alpha-D-Man-(1->2)-alpha-D-Man-(1->2)-alpha-D-Man-(1->3)-[alpha-D-Man-(1->2)-alpha-D-Man-(1->3)-[alpha-D-Man-(1->2)-alpha-D-Man-(1->6)]-alpha-D-Man-(1->6)]-beta-D-Man-(1->4)-beta-D-GlcNAc-(1->4)-alpha-D-GlcNAc-diphospho-di-trans,poly-cis-dolichol + a di-trans,poly-cis-dolichyl beta-D-glucosyl phosphate = an alpha-D-Glc-(1->3)-alpha-D-Glc-(1->3)-alpha-D-Man-(1->2)-alpha-D-Man-(1->2)-alpha-D-Man-(1->3)-[alpha-D-Man-(1->2)-alpha-D-Man-(1->3)-[alpha-D-Man-(1->2)-alpha-D-Man-(1->6)]-alpha-D-Man-(1->6)]-beta-D-Man-(1->4)-beta-D-GlcNAc-(1->4)-alpha-D-GlcNAc-diphospho-di-trans,poly-cis-dolichol + a di-trans,poly-cis-dolichyl phosphate + H(+) [RHEA:31307]
Member: ditrans,polycis-polyprenyl diphosphate synthase [(2E,6E)-farnesyl diphosphate specific] (EC 2.5.1.87). Genes: PDIG_49350 (K9FQX0)
  n isopentenyl diphosphate + (2E,6E)-farnesyl diphosphate = a di-trans,poly-cis-polyprenyl diphosphate + n diphosphate [RHEA:53008]
Member: dolichyl-phosphate-mannose--protein mannosyltransferase (EC 2.4.1.109). Genes: PDIG_11480 (K9G8E9)
  a di-trans,poly-cis-dolichyl beta-D-mannosyl phosphate + L-threonyl-[protein] = 3-O-(alpha-D-mannosyl)-L-threonyl-[protein] + a di-trans,poly-cis-dolichyl phosphate + H(+) [RHEA:53396]
  a di-trans,poly-cis-dolichyl beta-D-mannosyl phosphate + L-seryl-[protein] = 3-O-(alpha-D-mannosyl)-L-seryl-[protein] + a di-trans,poly-cis-dolichyl phosphate + H(+) [RHEA:17377]
Member: mannosyl-oligosaccharide 1,2-alpha-mannosidase (EC 3.2.1.113). Genes: PDIG_59170 (K9FK96), PDIG_56860 (K9FPY5)
  N(4)-(alpha-D-Man-(1->2)-alpha-D-Man-(1->2)-alpha-D-Man-(1->3)-[alpha-D-Man-(1->2)-alpha-D-Man-(1->3)-[alpha-D-Man-(1->2)-alpha-D-Man-(1->6)]-alpha-D-Man-(1->6)]-beta-D-Man-(1->4)-beta-D-GlcNAc-(1->4)-beta-D-GlcNAc)-L-asparaginyl-[protein] (N-glucan mannose isomer 9A1,2,3B1,2,3) + 4 H2O = N(4)-(alpha-D-Man-(1->3)-[alpha-D-Man-(1->3)-[alpha-D-Man-(1->6)]-alpha-D-Man-(1->6)]-beta-D-Man-(1->4)-beta-D-GlcNAc-(1->4)-beta-D-GlcNAc)-L-asparaginyl-[protein] (N-glucan mannose isomer 5A1,2) + 4 beta-D-mannose [RHEA:56008]
  N(4)-(alpha-D-Man-(1->2)-alpha-D-Man-(1->2)-alpha-D-Man-(1->3)-[alpha-D-Man-(1->3)-[alpha-D-Man-(1->2)-alpha-D-Man-(1->6)]-alpha-D-Man-(1->6)]-beta-D-Man-(1->4)-beta-D-GlcNAc-(1->4)-beta-D-GlcNAc)-L-asparaginyl-[protein] (N-glucan mannose isomer 8A1,2,3B1,3) + 3 H2O = N(4)-(alpha-D-Man-(1->3)-[alpha-D-Man-(1->3)-[alpha-D-Man-(1->6)]-alpha-D-Man-(1->6)]-beta-D-Man-(1->4)-beta-D-GlcNAc-(1->4)-beta-D-GlcNAc)-L-asparaginyl-[protein] (N-glucan mannose isomer 5A1,2) + 3 beta-D-mannose [RHEA:56028]
Member: polyprenal reductase (EC 1.3.1.94). Genes: PDIG_64060 (K9G718)
  a di-trans,poly-cis-dolichal + NADP(+) = a di-trans,poly-cis-polyprenal + NADPH + H(+) [RHEA:80727]
Other members. Genes: PDIG_83360 (K9F8N4), PDIG_66490 (K9FH19), PDIG_73180 (K9FH45), PDIG_57750 (K9FLH0), PDIG_39800 (K9FX21), PDIG_63710 (K9G2Z3), PDIG_62980 (K9G3C8), PDIG_54990 (K9G7F2), PDIG_18630 (K9G7L4), PDIG_52200 (K9G8N6), PDIG_36970 (K9GKE9), PDIG_22630 (K9GMJ4), PDIG_05430 (K9H1N6)
